# Teichoic acid biosynthesis - Deinococcus aquaticus
KEGG pathway daqu00552
Organism: Deinococcus aquaticus (Prokaryotes > Bacteria > Deinococcota > Deinococcus)
Projected from a reference pathway through KEGG orthologs, so not all of it need apply to this organism.
Class: Metabolism > Glycan biosynthesis and metabolism

Reactions
di-trans,poly-cis-Undecaprenyl diphosphate => di-trans,poly-cis-Undecaprenyl phosphate. di-trans,poly-cis-Undecaprenyl diphosphate + H2O <=> di-trans,poly-cis-Undecaprenyl phosphate + Orthophosphate (R05627, EC 3.6.1.27). Catalysed by undecaprenyl-diphosphatase: M8445_10840, M8445_17460.
N-Acetyl-alpha-D-glucosaminyl-diphospho-ditrans,octacis-undecaprenol + UDP-N-acetyl-D-mannosamine => N-Acetyl-beta-D-mannosaminyl-(1->4)-N-acetyl-alpha-D-glucosaminyl-diphospho-ditrans,octacis-undecaprenol. UDP-N-acetyl-D-mannosamine + N-Acetyl-alpha-D-glucosaminyl-diphospho-ditrans,octacis-undecaprenol <=> N-Acetyl-beta-D-mannosaminyl-(1->4)-N-acetyl-alpha-D-glucosaminyl-diphospho-ditrans,octacis-undecaprenol + UDP (R06129, EC 2.4.1.187). Catalysed by N-acetylglucosaminyldiphosphoundecaprenol N-acetyl-beta-D-mannosaminyltransferase: M8445_14065.
UDP-D-glucose + 1,2-Diacyl-sn-glycerol => beta-Glc-DAG. UDP-D-glucose + 1,2-Diacyl-sn-glycerol <=> UDP + beta-Glc-DAG (R12898, EC 2.4.1.315). Catalysed by processive 1,2-diacylglycerol beta-glucosyltransferase: M8445_13765.
UDP-D-glucose + beta-Glc-DAG => Glc2-DAG. UDP-D-glucose + beta-Glc-DAG <=> UDP + Glc2-DAG (R12899, EC 2.4.1.315). Catalysed by processive 1,2-diacylglycerol beta-glucosyltransferase: M8445_13765.
UDP-D-glucose + 1,2-Diacyl-sn-glycerol => alpha-Glc-DAG. UDP-D-glucose + 1,2-Diacyl-sn-glycerol <=> UDP + alpha-Glc-DAG (R12902, EC 2.4.1.337). Catalysed by 1,2-diacylglycerol 3-alpha-glucosyltransferase: M8445_08955.

Other genes on the map
M8445_00475: LCP family protein [K01005; EC 2.7.8.-]
